Amino acid metabolism > degradation > branched-chain amino acid > acyl-CoA dehydrogenase oxidation
Eragrostis curvula, MapMan bin assignment (PLAZA 5.0)

Identifier: 4.2.7.8
Parent bin: Amino acid metabolism > degradation > branched-chain amino acid
Child terms with annotated genes: Amino acid metabolism > degradation > branched-chain amino acid > acyl-CoA dehydrogenase oxidation > ETF electron transfer flavoprotein heterodimer (3); Amino acid metabolism > degradation > branched-chain amino acid > acyl-CoA dehydrogenase oxidation > electron transfer flavoprotein-ubiquinone oxidoreductase (ETF-QO) (2)

Amino acid metabolism > degradation > branched-chain amino acid > acyl-CoA dehydrogenase oxidation > ETF electron transfer flavoprotein heterodimer (3):
EJB05_03382, EJB05_03398, EJB05_47425

Amino acid metabolism > degradation > branched-chain amino acid > acyl-CoA dehydrogenase oxidation > electron transfer flavoprotein-ubiquinone oxidoreductase (ETF-QO) (2):
EJB05_23716, EJB05_23727
